Organism: Ferrigenium kumadai An22, genome GCF_018324385.1 (Betaproteobacteria); 8 of 9 orthologous groups of one pathway present.

- UbiC, Chorismate lyase (COG3161; EC 4.1.3.40): FGKAn22_RS11575 (WP_212785784.1, 193 aa)
- UbiA, 4-hydroxybenzoate polyprenyltransferase (COG0382; EC 2.5.1.39): FGKAn22_RS11570 (WP_212785783.1, 286 aa)
- UbiD, 3-polyprenyl-4-hydroxybenzoate decarboxylase catalytic subunit (COG0043; EC 4.1.1.98): FGKAn22_RS01080 (WP_212786156.1, 487 aa)
- UbiX, 3-polyprenyl-4-hydroxybenzoate decarboxylase partner subunit (COG0163; EC 2.5.1.129): FGKAn22_RS02065 (WP_281411889.1, 200 aa)
- UbiH, 2-polyprenyl-6-methoxyphenol hydroxylase (COG0654; EC 1.14.13.240): FGKAn22_RS00505 (WP_212786052.1, 386 aa), FGKAn22_RS11520 (WP_246487407.1, 401 aa)
- AarF, Probable protein kinase of UbiI (COG0661): FGKAn22_RS12365 (WP_212785939.1, 507 aa)
- UbiG, 2-polyprenyl-6-hydroxyphenol methylase (COG2227; EC 2.1.1.222): FGKAn22_RS04520 (WP_212786790.1, 233 aa), FGKAn22_RS04540 (WP_212786794.1, 257 aa), FGKAn22_RS11995 (WP_212785867.1, 408 aa), FGKAn22_RS12000 (WP_212785868.1, 232 aa)
- COQ7, Demethoxyubiquinone hydroxylase (COG2941; EC 1.14.99.60): FGKAn22_RS10345 (WP_212785563.1, 208 aa)
Not found in this genome: COQ4 (COG5031)

Pathway or system: Ubiquinone biosynthesis.
